Organism: Micromonas commoda
Source: MapMan bin assignment (PLAZA 5.0)

Genes assigned to this bin (1):
- MCO16G505

MapMan bin: Protein biosynthesis > translation initiation > Pre-Initiation Complex (PIC) module > eIF2 Met-tRNA binding factor activity > eIF2-GDP recycling complex (eIF2B) > component eIF2B-epsilon
Identifier: 17.4.1.2.3.5
Parent bin: Protein biosynthesis > translation initiation > Pre-Initiation Complex (PIC) module > eIF2 Met-tRNA binding factor activity > eIF2-GDP recycling complex (eIF2B)
